# Sulfur relay system - Sediminibacterium planctonicum
KEGG pathway sedt04122
Organism: Sediminibacterium planctonicum (Prokaryotes > Bacteria > Bacteroidota > Sediminibacterium)
Derived from the reference map by orthology, which does not show that the pathway is active here.
Class: Genetic Information Processing > Folding, sorting and degradation

Ubiquitin and ubiquitin-like proteins (Ubls) are signalling messengers that control many cellular functions, such as cell proliferation, apoptosis, and DNA repair. It is suggested that Ub-protein modification evolved from prokaryotic sulfurtransfer systems. Molybdenum cofactor (Moco) and thiamin are sulfur-containing cofactors whose biosynthesis includes a key sulfur transfer step that uses unique sulfur carrier proteins, MoaD and ThiS. Ubiquitin, MoaD, and ThiS are all structurally related proteins whose C-termini are activated through adenylation by homologous E1-like enzymes. s2T biosynthesis may share similar chemistry with Moco and thiamin synthesis. In Saccharomyces cerevisiae, Urm1 and Uba4 function as part of a ubl protein conjugation system, though they have sequence homology to bacterial sulfur-transfer enzymes and the ability to function in sulfur transfer.

Interactions and regulation (reference wiring, genes placed by orthology):
* Key: -> activation, -| inhibition, => induced expression, =| repressed expression, --- binding, -+- dissociation, ..> indirect effect, -/- lost interaction, ... state change.
* iscS/TEGAF0_06910 [iscS] -> moeB

Genes:
* TEGAF0_06910: cysteine desulfurase [K04487; EC 2.8.1.7]
* iscS (TEGAF0_24620): cysteine desulfurase IscS [K04487; EC 2.8.1.7]
* mnmA (TEGAF0_11080): tRNA-specific 2-thiouridylase MnmA [K00566; EC 2.8.1.13]
* moaA (TEGAF0_12200): GTP 3',8-cyclase [K03639; EC 4.1.99.22]
* moeB (TEGAF0_12160): molybdenum cofactor biosynthesis protein MoeB [K21147; EC 2.7.7.80, 2.7.7.-, 2.8.1.11, 2.8.1.-]
